Organism: Actinocatenispora sera. Proteins placed by automatic annotation (unreviewed entries).

Sub-pathway: acetyl-CoA from acetate
Step 1 of 2: acetate kinase (EC 2.7.2.1). Genes: ackA_1 (Asera_36680, A0A810L1Z4), ackA_2 (Asera_65970, A0A810LAV8)
  acetate + ATP = acetyl phosphate + ADP [RHEA:11352]

Pathway: acetyl-CoA biosynthesis (metabolic intermediate biosynthesis) in Actinocatenispora sera.
